N-acetylneuraminate degradation in Metabacillus indicus

Class: Amino-sugar metabolism. Proteins placed by automatic annotation (unreviewed entries).

Sub-pathway: D-fructose 6-phosphate from N-acetylneuraminate
Step 3 of 5: N-acylglucosamine-6-phosphate 2-epimerase (EC 5.1.3.9). Genes: nanE (GS18_0214030, A0A084GXX8)
  an N-acyl-D-glucosamine 6-phosphate = an N-acyl-D-mannosamine 6-phosphate [RHEA:23932]
Step 5 of 5: glucosamine-6-phosphate deaminase (EC 3.5.99.6). Genes: nagB (GS18_0202245, A0A084H2I6)
  alpha-D-glucosamine 6-phosphate + H2O = beta-D-fructose 6-phosphate + NH4(+) [RHEA:12172]
